Organism: Halalkaliarchaeum desulfuricum. Proteins placed by automatic annotation (unreviewed entries).

Member: sn-glycerol-1-phosphate dehydrogenase (EC 1.1.1.261). Genes: egsA (AArcSl_0525, A0A343TGF4)
  sn-glycerol 1-phosphate + NADP(+) = dihydroxyacetone phosphate + NADPH + H(+) [RHEA:21416]
  sn-glycerol 1-phosphate + NAD(+) = dihydroxyacetone phosphate + NADH + H(+) [RHEA:21412]
Member: phosphoglycerol geranylgeranyltransferase (EC 2.5.1.41). Genes: pcrB (AArcSl_2191, A0A343TL44)
  sn-glycerol 1-phosphate + (2E,6E,10E)-geranylgeranyl diphosphate = sn-3-O-(geranylgeranyl)glycerol 1-phosphate + diphosphate [RHEA:23404]
Member: CDP-2,3-bis-(O-geranylgeranyl)-sn-glycerol synthase (EC 2.7.7.67). Genes: carS (AArcSl_3278, A0A343TP61)
  2,3-bis-O-(geranylgeranyl)-sn-glycerol 1-phosphate + CTP + H(+) = CDP-2,3-bis-O-(geranylgeranyl)-sn-glycerol + diphosphate [RHEA:25690]

Pathway: glycerophospholipid metabolism (membrane lipid metabolism) in Halalkaliarchaeum desulfuricum.
